Organism: Colletotrichum simmondsii. Proteins placed by automatic annotation (unreviewed entries).

Sub-pathway: myo-inositol from D-glucose 6-phosphate
Step 1 of 2: inositol-3-phosphate synthase (EC 5.5.1.4). Genes: CSIM01_08804 (A0A135T8P5)
  D-glucose 6-phosphate = 1D-myo-inositol 3-phosphate [RHEA:10716]
Step 2 of 2: inositol-phosphate phosphatase (EC 3.1.3.25). Genes: CSIM01_02517 (A0A135S7R9), CSIM01_11468 (A0A135TWD0)
  a myo-inositol phosphate + H2O = myo-inositol + phosphate [RHEA:24056]

Pathway: myo-inositol biosynthesis (polyol metabolism) in Colletotrichum simmondsii.
